One subsystem of AGORA2 Porphyromonas gingivalis TDC60, a genome-scale metabolic model of Porphyromonas gingivalis TDC60, version 2.01: 6 reactions and 4 genes.
Reactions are grouped by the subsystem they have in other AGORA2 strains.

1. Acetyl Coenzyme A C-Acetyltransferase, EC 2.3.1.9
   2 Acetyl-CoA <=> Acetoacetyl-CoA + Coenzyme A  (cytoplasm)

2. 2-Aminomuconate Reductase, EC 1.5.1.-
   2-aminomuconate(2-) + Water + proton + Nicotinamide adenine dinucleotide phosphate - reduced => 2-oxoadipate(2-) + Nicotinamide adenine dinucleotide phosphate + Ammonium  (cytoplasm)
   Genes: WP_013816702.1

3. 5-(2-Formylethyl)-4,6-dihydroxypicolinate: NADP+ Oxidoreductase
   5-(beta-Formylethyl)-4,6-dihydroxypicolinate + Water + Nicotinamide adenine dinucleotide phosphate <=> 5-(beta-Carboxyethyl)-4,6-dihydroxypicolinate + 2 proton + Nicotinamide adenine dinucleotide phosphate - reduced  (cytoplasm)
   Genes: PGTDC60_RS07465 or WP_013816328.1

4. 5-(2-Formylethyl)-4,6-dihydroxypicolinate: NAD+ Oxidoreductase
   5-(beta-Formylethyl)-4,6-dihydroxypicolinate + Water + Nicotinamide adenine dinucleotide <=> 5-(beta-Carboxyethyl)-4,6-dihydroxypicolinate + 2 proton + Nicotinamide adenine dinucleotide - reduced  (cytoplasm)
   Genes: PGTDC60_RS07465 or WP_013816328.1

5. Picolinic Acid Decarboxylase, EC 4.1.1.45
   cis,cis-2-amino-3-(3-oxoprop-1-enyl)but-2-enedioate + proton => 2-aminomuconate 6-semialdehyde(1-) + Carbon dioxide  (cytoplasm)
   Genes: WP_005873499.1

6. Tryptophanase (L-tryptophan), EC 4.1.99.1
   Water + L-tryptophan <=> Indole + Ammonium + Pyruvate  (cytoplasm)

Subsystem: Tryptophan metabolism